Mannose degradation

Organism: Malus domestica
Source: Plant Reactome R-MDO-1119595; GO: mannose catabolic process (GO:0019309)

Inferred computationally, by protein orthology, from the curated rice pathway; names of forms and residue numbers follow that pathway's proteins.

Part of: Carbohydrate metabolism

Steps in order:

Step 1. Mannokinase
Inputs: Man + ATP
Outputs: Man6P + ADP
Takes place in: cytosol
Enzyme or catalyst: Homologues of hexokinase 3 (LOC_OS01G71320), mannokinase activity (EC 2.7.1.7)
Where:
  Man = D-mannopyranose
  Man6P = D-mannopyranose 6-phosphate(2-)
  Homologues of hexokinase 3 (LOC_OS01G71320) = any of LOC103448288, LOC103426939
Next: step 2
Leads on, in another pathway, to: Conversion of M6P to M1P (in GDP-mannose metabolism); Conversion of F6P to M6P (in GDP-mannose metabolism)

Step 2. mannose-6-phosphate->fructose-6-phosphate
Inputs: Man6P
Outputs: Fru(6)P
Takes place in: cytosol
Where:
  Fru(6)P = beta-D-fructofuranose 6-phosphate(2-)
Follows, from another pathway: Conversion of G6P to F6P (in Ascorbate biosynthesis)

Genes (2): LOC103426939, LOC103448288